A KEGG organism pathway
Organism: Pseudomonas ogarae SWRI108 (Prokaryotes > Bacteria > other Gammaproteobacteria > Pseudomonas)
Derived from the reference map by orthology, which does not show that the pathway is active here.

Reactions:
Naringenin <=> 5,7,8-Trihydroxy-2-(4-hydroxyphenyl)-2,3-dihydro-4H-chromen-4-one (R13074). Catalysed by naringenin degradation protein FdeD: HU749_012940; naringenin degradation protein FdeE: HU749_013025.
5,7,8-Trihydroxy-2-(4-hydroxyphenyl)-2,3-dihydro-4H-chromen-4-one <=> (2E,4E)-2,4-Dihydroxy-4-[6-(4-hydroxyphenyl)-2,4-dioxodihydro-2H-pyran-3(4H)-ylidene]but-2-enoate (R13075). Catalysed by naringenin degradation protein FdeC: HU749_012935; naringenin degradation protein FdeH: HU749_012985.
(2E,4E)-2,4-Dihydroxy-4-[6-(4-hydroxyphenyl)-2,4-dioxodihydro-2H-pyran-3(4H)-ylidene]but-2-enoate => Oxaloacetate + 5-(4-Hydroxyphenyl)-3-oxovalero-delta-lactone. (2E,4E)-2,4-Dihydroxy-4-[6-(4-hydroxyphenyl)-2,4-dioxodihydro-2H-pyran-3(4H)-ylidene]but-2-enoate + H2O <=> 5-(4-Hydroxyphenyl)-3-oxovalero-delta-lactone + Oxaloacetate (R13076). Catalysed by naringenin degradation protein FdeJ: HU749_012995.
5-(4-Hydroxyphenyl)-3-oxovalero-delta-lactone => 5-Hydroxy-5-(4-hydroxyphenyl)-3-oxopentanoate. 5-(4-Hydroxyphenyl)-3-oxovalero-delta-lactone + H2O <=> 5-Hydroxy-5-(4-hydroxyphenyl)-3-oxopentanoate (R13077). Catalysed by naringenin degradation protein FdeB: HU749_012920.
5-Hydroxy-5-(4-hydroxyphenyl)-3-oxopentanoate => 4-Hydroxy-4-(4-hydroxyphenyl)-butan-2-one. 5-Hydroxy-5-(4-hydroxyphenyl)-3-oxopentanoate <=> 4-Hydroxy-4-(4-hydroxyphenyl)-butan-2-one + CO2 (R13078). Catalysed by naringenin degradation protein FdeI: HU749_012990.
4-Hydroxy-4-(4-hydroxyphenyl)-butan-2-one => 4-Hydroxycinnamoylmethane. 4-Hydroxy-4-(4-hydroxyphenyl)-butan-2-one <=> 4-Hydroxycinnamoylmethane + H2O (R13079). Catalysed by naringenin degradation protein FdeI: HU749_012990.
Daidzin => Daidzein. Daidzin + H2O <=> Daidzein + beta-D-Glucose (R13051, EC 3.2.1.21). Catalysed by beta-glucosidase: bglX (HU749_008020).
Genistin => Genistein. Genistin + H2O <=> Genistein + beta-D-Glucose (R13052, EC 3.2.1.21). Catalysed by beta-glucosidase: bglX.
Isoquercitrin => Quercetin. Isoquercitrin + H2O <=> Quercetin + beta-D-Glucose (R13065, EC 3.2.1.21). Catalysed by beta-glucosidase: bglX.
Naringenin 7-O-beta-D-glucoside => Naringenin. Naringenin 7-O-beta-D-glucoside + H2O <=> Naringenin + beta-D-Glucose (R13081, EC 3.2.1.21). Catalysed by beta-glucosidase: bglX.

The pathway described above: Degradation of flavonoids - Pseudomonas ogarae SWRI108
KEGG pathway pza00946
Class: Metabolism > Biosynthesis of other secondary metabolites
